One subsystem of EMBL GEMs Hydrocarboniphaga daqingensis CGMCC 1 7049, a genome-scale metabolic model of Hydrocarboniphaga daqingensis CGMCC 1 7049: 3 reactions and 7 genes.
The model file names no subsystems; reactions are grouped by the subsystem or pathway that their identifiers have in BiGG, VMH, KEGG or MetaCyc, so a group may be only a fragment of its pathway.

- ATP + CoA + Propionate (n-C3:0) -> AMP + Propanoyl-CoA + Diphosphate in the cytosol. Acetyl-CoA synthase (propionate) (EC 6.2.1.17), encoded by WP_072894429.1 or WP_072896213.1.
- ATP + Bicarbonate + Propanoyl-CoA -> ADP + H+ + (S)-Methylmalonyl-CoA + Phosphate in the cytosol. Propionyl-CoA carboxylase (EC 6.4.1.3), encoded by (WP_072896192.1 and WP_072896208.1) or (WP_072896207.1 and WP_072899455.1) or (WP_072896208.1 and WP_072899455.1).
- CoA + NAD+ + (S)-Methylmalonate semialdehyde -> CO2 + NADH + Propanoyl-CoA in the cytosol. (S)-Methylmalonate semialdehyde:NAD+ oxidoreductase (CoA-propanoylating) (EC 1.2.1.27), encoded by WP_072894143.1.

Genes: WP_072894429.1, WP_072896213.1, WP_072894143.1, WP_072896192.1, WP_072896208.1, WP_072896207.1, WP_072899455.1

Subsystem: Propanoate metabolism